Organism: Gossypium raimondii
Source: PlantGSEA

Genes (20):
Gorai.009G040400 Gorai.012G052100 Gorai.007G111900 Gorai.008G188800 Gorai.001G065200 Gorai.006G172900 Gorai.010G033100 Gorai.008G290800 Gorai.009G105000 Gorai.008G082800 Gorai.009G276700 Gorai.013G123400 Gorai.006G043800 Gorai.004G291300 Gorai.005G011300 Gorai.002G220900 Gorai.011G088400 Gorai.005G091800 Gorai.013G228200 Gorai.009G417200

Gene set: MIRBASE_MIR8697
Predicted targets of miR8697
